Methionine biosynthesis in Maribius THAF1

Genome GCF_009363795.1 (Alphaproteobacteria); 7 of 10 orthologous groups present.

- ThrA, Homoserine dehydrogenase (COG0460; EC 1.1.1.3): FIU81_RS04685 (WP_124112340.1, 430 aa)
  (1) L-homoserine + NAD(+) = L-aspartate 4-semialdehyde + NADH + H(+). (2) L-homoserine + NADP(+) = L-aspartate 4-semialdehyde + NADPH + H(+)
- MetA, Homoserine O-succinyltransferase (COG1897; EC 2.3.1.46): FIU81_RS09610 (WP_124111747.1, 306 aa)
  L-homoserine + succinyl-CoA = O-succinyl-L-homoserine + CoA
- MetC, Cystathionine gamma-synthase (COG0626; EC 2.5.1.48): FIU81_RS02105 (WP_124110854.1, 393 aa), FIU81_RS06940 (WP_254696050.1, 382 aa)
  O-succinyl-L-homoserine + L-cysteine = L,L-cystathionine + succinate + H(+)
- MET17, O-acetylhomoserine sulfhydrylase (COG2873; EC 2.5.1.49): FIU81_RS07960 (WP_124113122.1, 429 aa)
  O-acetyl-L-homoserine + methanethiol = L-methionine + acetate + H(+)
- MetH1, Methionine synthase I (cobalamin-dependent), methyltransferase domain (COG0646; EC 2.1.1.13): FIU81_RS09340 (WP_124111800.1, 338 aa)
  (6S)-5-methyl-5,6,7,8-tetrahydrofolate + L-homocysteine = (6S)-5,6,7,8-tetrahydrofolate + L-methionine
- MetH2, Methionine synthase I, cobalamin-binding domain (COG1410; EC 2.1.1.13): FIU81_RS09030 (WP_124111854.1, 329 aa)
  (6S)-5-methyl-5,6,7,8-tetrahydrofolate + L-homocysteine = (6S)-5,6,7,8-tetrahydrofolate + L-methionine
- MetK, S-adenosylmethionine synthetase (COG0192; EC 2.5.1.6): FIU81_RS12040 (WP_124111244.1, 393 aa)
  L-methionine + ATP + H2O = S-adenosyl-L-methionine + phosphate + diphosphate
Not found in this genome: MET2 (COG2021), MetE (COG0620), MetK2 (COG1812)
